UDP-N-acetyl-alpha-D-glucosamine biosynthesis in Pusillimonas noertemannii

Class: Nucleotide-sugar biosynthesis. Proteins placed by automatic annotation (unreviewed entries).

Sub-pathway: UDP-N-acetyl-alpha-D-glucosamine from N-acetyl-alpha-D-glucosamine 1-phosphate
Step 1 of 1: UDP-N-acetylglucosamine diphosphorylase (EC 2.7.7.23); glucosamine-1-phosphate N-acetyltransferase (EC 2.3.1.157). Genes: glmU (C7440_2118, A0A2U1CNN1)
  N-acetyl-alpha-D-glucosamine 1-phosphate + UTP + H(+) = UDP-N-acetyl-alpha-D-glucosamine + diphosphate [RHEA:13509]
  alpha-D-glucosamine 1-phosphate + acetyl-CoA = N-acetyl-alpha-D-glucosamine 1-phosphate + CoA + H(+) [RHEA:13725]
